Organism: Oryza sativa Japonica Group

Ligands in cell-cell communication lists:
- Os01g0955000: listed by PlantPhoneDB; from orthologs
- Os03g0826600: listed by PlantPhoneDB; from orthologs
- PLA2-III (Phospholipase A2 homolog 3): listed by PlantPhoneDB; from orthologs
- Q0DM59: listed by PlantPhoneDB; from orthologs

Receptor: Q84JU8